L-glutamate degradation via mesaconate pathway in Proteiniclasticum ruminis

Class: Amino-acid degradation. Proteins placed by automatic annotation (unreviewed entries).

Sub-pathway: acetate and pyruvate from L-glutamate
Step 1 of 4: methylaspartate mutase (EC 5.4.99.1). Genes: glmS (SAMN04488695_10848, A0A1I5D4J6), glmE (SAMN04488695_10850, A0A1I5D524)
  (2S,3S)-3-methyl-L-aspartate = L-glutamate [RHEA:12857]
Step 2 of 4: methylaspartate ammonia-lyase (EC 4.3.1.2). Genes: SAMN04488695_10851 (A0A1I5D504)
  (2S,3S)-3-methyl-L-aspartate = mesaconate + NH4(+) [RHEA:12829]
